Organism: Solanum tuberosum
Source: MapMan bin assignment (Mercator4 v7, UniTato)

Genes assigned to this bin (1):
- Soltu.DM.01G041290

MapMan bin: Protein biosynthesis > aminoacyl-tRNA formation > glutamate-tRNA ligase
Identifier: 17.2.16
Parent bin: Protein biosynthesis > aminoacyl-tRNA formation
